Organism: Rattus norvegicus (translated from human by orthology)
Evidence: text mining, prediction, high-throughput screens or automatic expansion of pathway diagrams; not curated as such by hand

Text-mined or predicted regulation:
A6K6Z2 induces transcription of [this gene product] [TFactS, DoRothEA confidence D; PMID 12351634]
[this gene product] induces transcription of [this gene product] [ExTRI; PMID 24260116]
Tp53 (Cellular tumor antigen p53) induces transcription of [this gene product] [ExTRI; PMID 24260116]
Tp63 (Tumor protein 63) induces transcription of [this gene product] [ExTRI; PMID 21930775]
Transcription factors without a cited paper, each regulates transcription of [this gene product]: A0A0G2JXN7, A0A8I5ZY95, A0A8I6AKC1, A6HB98, A6HC66, A6HIJ2, A6ILF7, A6IXY6, A6JXS1, A6K0R2, Arnt, Erg, Esr1, Maf, Mafb, Meis1, Ncoa3, Nfkb2, Nme2, Nr4a1, Pou4f2, Rara, Runx1, Spi1, Stat5b, Twist1 [ReMap, DoRothEA confidence D]; A0A8I5ZMQ8, A6KC47, Ets1, Tal1, Tfap2c [PAZAR, DoRothEA confidence D]; Egr1 [HOCOMOCO, PAZAR, DoRothEA confidence C]; Foxa1 [ENCODE-proximal, PAZAR, DoRothEA confidence D]; Gata3 [PAZAR, ReMap, DoRothEA confidence B]; Kmt2a [ARACNe-GTEx, ReMap, DoRothEA confidence C]

Target: Satb1
Identifier: A0A0G2JYZ8